EMBL GEMs Ornatilinea apprima P3M 1: Tyrosine, Tryptophan, and Phenylalanine Metabolism
Organism: Ornatilinea apprima P3M 1
15 reactions and 23 genes.
The model file names no subsystems; reactions are grouped by the subsystem or pathway that their identifiers have in BiGG, VMH, KEGG or MetaCyc, so a group may be only a fragment of its pathway.

reaction | equation | compartment | EC | gene rule | PMID
DDPA: 3-deoxy-D-arabino-heptulosonate 7-phosphate synthetase | D-Erythrose 4-phosphate + H2O + Phosphoenolpyruvate → 2-Dehydro-3-deoxy-D-arabino-heptonate 7-phosphate + Phosphate | cytosol | 2.5.1.54 | WP_075061373.1 | -
DHQS: 3-dehydroquinate synthase | 2-Dehydro-3-deoxy-D-arabino-heptonate 7-phosphate → 3-Dehydroquinate + Phosphate | cytosol | 4.2.3.4 | WP_075061378.1 | -
DHQTi: 3-dehydroquinate dehydratase, irreversible | 3-Dehydroquinate → 3-Dehydroshikimate + H2O | cytosol | 4.2.1.10 | WP_075061379.1 | -
SHK3Dr: Shikimate dehydrogenase | 3-Dehydroshikimate + H+ + NADPH ⇌ NADP+ + Shikimate | cytosol | 1.1.1.282 | WP_082389818.1 | -
SHKK: Shikimate kinase | ATP + Shikimate → ADP + H+ + Shikimate 5-phosphate | cytosol | 2.7.1.71 | - | -
PSCVT: 3-phosphoshikimate 1-carboxyvinyltransferase | Phosphoenolpyruvate + Shikimate 5-phosphate ⇌ 5-O-(1-Carboxyvinyl)-3-phosphoshikimate + Phosphate | cytosol | 2.5.1.19 | WP_075061375.1 | -
CHORS: Chorismate synthase | 5-O-(1-Carboxyvinyl)-3-phosphoshikimate → Chorismate + Phosphate | cytosol | 4.2.3.5 | WP_075061377.1 | -
CHORM: Chorismate mutase | Chorismate → Prephenate | cytosol | 5.4.99.5 | WP_075061372.1 | -
PPND: Prephenate dehydrogenase | NAD+ + Prephenate → 3-(4-Hydroxyphenyl)pyruvate + CO2 + NADH | cytosol | 1.3.1.12 | WP_075061374.1 or WP_075061375.1 | -
TYRTA: Tyrosine transaminase | 2-Oxoglutarate + L-Tyrosine ⇌ 3-(4-Hydroxyphenyl)pyruvate + L-Glutamate | cytosol | 2.6.1.1, 2.6.1.5, 2.6.1.57 | WP_075061074.1 or WP_075061115.1 or WP_075061241.1 or WP_075062548.1 or WP_075063156.1 or WP_082389945.1 | -
PHETA1: Phenylalanine transaminase | 2-Oxoglutarate + L-Phenylalanine ⇌ L-Glutamate + Phenylpyruvate | cytosol | 2.6.1.9 | WP_075061074.1 or WP_075061115.1 or WP_075061241.1 or WP_075062548.1 or WP_075063156.1 or WP_075064626.1 or WP_082389945.1 | -
IOR2b: Indolepyruvate ferredoxin oxidoreductase (phenylpyvurate) | CoA + Phenylpyruvate + Ferredoxin (oxidized form 4:2) ⇌ CO2 + H+ + Phenylacetyl-CoA + Ferredoxin (reduced form 4:2) | cytosol | - | (WP_075061101.1 and WP_082389782.1) or (WP_075062924.1 and WP_075064219.1 and WP_075064220.1 and WP_075064221.1) | -
PPNDH: Prephenate dehydratase | H+ + Prephenate → CO2 + H2O + Phenylpyruvate | cytosol | 4.2.1.91 | WP_082390459.1 | -
INDPYRD: Indole 3 pyruvate decarboxylase | H+ + Indolepyruvate ⇌ CO2 + Indole 3 acetaldehyde | cytosol | 4.1.1.74 | - | -
TRPS2: Tryptophan synthase (indole) | Indole + L-Serine → H2O + L-Tryptophan | cytosol | 4.2.1.20 | WP_075061552.1 | -

Genes: WP_075061372.1, WP_075061377.1, WP_075061373.1, WP_075061378.1, WP_075061379.1, WP_075061101.1, WP_082389782.1, WP_075062924.1, WP_075064219.1, WP_075064220.1, WP_075064221.1, WP_075061074.1, WP_075061115.1, WP_075061241.1, WP_075062548.1, WP_075063156.1, WP_075064626.1, WP_082389945.1, WP_075061374.1, WP_075061375.1, WP_082390459.1, WP_082389818.1, WP_075061552.1